Organism: Helicobacter mustelae 12198. Proteins placed by automatic annotation (unreviewed entries).

Sub-pathway: CoA from (R)-pantothenate
Step 1 of 5: pantothenate kinase (EC 2.7.1.33). Genes: coaX (HMU09000, D3UI34)
  (R)-pantothenate + ATP = (R)-4'-phosphopantothenate + ADP + H(+) [RHEA:16373]
Step 3 of 5: phosphopantothenoylcysteine decarboxylase (EC 4.1.1.36); phosphopantothenate--cysteine ligase (CTP) (EC 6.3.2.5). Genes: dfp (HMU12950, D3UJ74)
  N-[(R)-4-phosphopantothenoyl]-L-cysteine + H(+) = (R)-4'-phosphopantetheine + CO2 [RHEA:16793]
  (R)-4'-phosphopantothenate + L-cysteine + CTP = N-[(R)-4-phosphopantothenoyl]-L-cysteine + CMP + diphosphate + H(+) [RHEA:19397]
Step 4 of 5: pantetheine-phosphate adenylyltransferase (EC 2.7.7.3). Genes: kdtB (HMU02770, D3UGB8)
  (R)-4'-phosphopantetheine + ATP + H(+) = 3'-dephospho-CoA + diphosphate [RHEA:19801]
Step 5 of 5: dephospho-CoA kinase (EC 2.7.1.24). Genes: coaE (HMU05870, D3UH76)
  3'-dephospho-CoA + ATP = ADP + CoA + H(+) [RHEA:18245]

Pathway: coenzyme A biosynthesis (cofactor biosynthesis) in Helicobacter mustelae 12198.
